Organism: Leptospira alexanderi serovar Manhao 3 str. L 60. Proteins placed by automatic annotation (unreviewed entries).

Sub-pathway: FAD from FMN
Step 1 of 1: FAD synthase (EC 2.7.7.2); riboflavin kinase (EC 2.7.1.26). Genes: ribF (LEP1GSC062_1752, V6HVL6)
  FMN + ATP + H(+) = FAD + diphosphate [RHEA:17237]
  riboflavin + ATP = FMN + ADP + H(+) [RHEA:14357]

Pathway: FAD biosynthesis (cofactor biosynthesis) in Leptospira alexanderi serovar Manhao 3 str. L 60.
